One subsystem of EMBL GEMs Mitsuaria chitosanitabida NBRC 102408, a genome-scale metabolic model of Mitsuaria chitosanitabida NBRC 102408: 4 reactions and 3 genes.
The model file names no subsystems; reactions are grouped by the subsystem or pathway that their identifiers have in BiGG, VMH, KEGG or MetaCyc, so a group may be only a fragment of its pathway.

reaction | equation | compartment | EC | gene rule | PMID
Cyanate transport via proton symport | Cyanate [extracellular space] + H+ [extracellular space] → Cyanate [cytosol] + H+ [cytosol] | several | - | WP_084453233.1 | -
D-glucarate transport via proton symport, reversible | D-Glucarate [extracellular space] + H+ [extracellular space] ⇌ D-Glucarate [cytosol] + H+ [cytosol] | several | - | WP_067067746.1 | -
3-hydroxycinnamic acid transport via proton symport, reversible | 3-hydroxycinnamic acid [extracellular space] + H+ [extracellular space] ⇌ 3-hydroxycinnamic acid [cytosol] + H+ [cytosol] | several | - | WP_084452585.1 | -
3-(3-hydroxyphenyl)propionate transport via proton symport, reversible | 3-(3-hydroxy-phenyl)propionate [extracellular space] + H+ [extracellular space] ⇌ 3-(3-hydroxy-phenyl)propionate [cytosol] + H+ [cytosol] | several | - | WP_084452585.1 | -

Subsystem: Putative Transporters